Glycogen biosynthesis in Agromyces luteolus

Class: Glycan biosynthesis. Proteins placed by automatic annotation (unreviewed entries).

Member: glucose-1-phosphate adenylyltransferase (EC 2.7.7.27). Genes: glgC (GLX25_13910, A0A7C9LFQ9)
  alpha-D-glucose 1-phosphate + ATP + H(+) = ADP-alpha-D-glucose + diphosphate [RHEA:12120]
Other members. Genes: glgB (GLX25_15280, A0A7C9LF10)
